Megalencephalic Leukoencephalopathy with Subcortical Cysts 3
Mus musculus, Rat Genome Database disease ontology annotations

A neurodegenerative disorder characterized by increased head circumference in infancy followed by progressive motor and cognitive decline in early childhood. Caused by heterozygous mutation in the GPRC5B gene on chromosome 16p12.

Identifier: DOID:9001940
Synonyms: MLC3
Parent terms: is a megalencephalic leukoencephalopathy with subcortical cysts
Evidence codes: ISO sequence orthology

Genes annotated directly (1):
- Gprc5b (G protein-coupled receptor, family C, group 5, member B): ISO from OMIM; ISO from ClinVar PMID:25741868
